A KEGG organism pathway
Organism: Labilithrix luteola (Prokaryotes > Bacteria > Myxococcota > Labilithrix)
Projected from a reference pathway through KEGG orthologs, so not all of it need apply to this organism.

Genes
* AKJ09_11147: Amino acid racemase RacX [K01779; EC 5.1.1.13]

Compounds on the reference map, across all species
L-Serine; Viomycin; Bleomycin B2; Microcystin LR; Gramicidin S; Pristinamycin IA; Mycosubtilin; Tyrocidine; Fengycin; Surfactin; Lichenysin D; Iturin A; Bacillomycin D; Syringomycin; Bacitracin A; Aminomalonyl-[acp]; Colibactin

This pathway is Nonribosomal peptide structures - Labilithrix luteola.
KEGG pathway llu01054
Class: Metabolism > Metabolism of terpenoids and polyketides
